Siroheme biosynthesis in Streptomyces klenkii

Class: Porphyrin-containing compound metabolism. Proteins placed by automatic annotation (unreviewed entries).

Sub-pathway: sirohydrochlorin from precorrin-2
Step 1 of 1: precorrin-2 dehydrogenase (EC 1.3.1.76). Genes: cobA (D7231_33360, A0A3B0AI65)
  precorrin-2 + NAD(+) = sirohydrochlorin + NADH + 2 H(+) [RHEA:15613]
